Protoporphyrin-IX biosynthesis in Pseudoduganella armeniaca

Class: Porphyrin-containing compound metabolism. Proteins placed by automatic annotation (unreviewed entries).

Sub-pathway: 5-aminolevulinate from L-glutamyl-tRNA(Glu)
Step 1 of 2: glutamyl-tRNA reductase (EC 1.2.1.70). Genes: hemA (C9I28_02500, A0A2R4C537)
  (S)-4-amino-5-oxopentanoate + tRNA(Glu) + NADP(+) = L-glutamyl-tRNA(Glu) + NADPH + H(+) [RHEA:12344]
Step 2 of 2: glutamate-1-semialdehyde 2,1-aminomutase (EC 5.4.3.8). Genes: hemL (C9I28_05710, A0A2R4C6W1)
  (S)-4-amino-5-oxopentanoate = 5-aminolevulinate [RHEA:14265]

Sub-pathway: coproporphyrinogen-III from 5-aminolevulinate
Step 1 of 4: porphobilinogen synthase (EC 4.2.1.24). Genes: C9I28_26215 (A0A2R4CIF3)
  2 5-aminolevulinate = porphobilinogen + 2 H2O + H(+) [RHEA:24064]
Step 2 of 4: hydroxymethylbilane synthase (EC 2.5.1.61). Genes: hemC (C9I28_11285, A0A2R4CHM1)
  4 porphobilinogen + H2O = hydroxymethylbilane + 4 NH4(+) [RHEA:13185]
Step 3 of 4: uroporphyrinogen-III synthase (EC 4.2.1.75). Genes: C9I28_11290 (A0A2R4C9E9)
  hydroxymethylbilane = uroporphyrinogen III + H2O [RHEA:18965]
Step 4 of 4: uroporphyrinogen decarboxylase (EC 4.1.1.37). Genes: hemE (C9I28_00765, A0A2R4C4D2)
  uroporphyrinogen III + 4 H(+) = coproporphyrinogen III + 4 CO2 [RHEA:19865]

Sub-pathway: protoporphyrinogen-IX from coproporphyrinogen-III (AdoMet route)
Step 1 of 1: coproporphyrinogen dehydrogenase (EC 1.3.98.3). Genes: hemN (C9I28_01410, A0A2R4C4N8), hemN (C9I28_16365, A0A2R4CBS2)
  coproporphyrinogen III + 2 S-adenosyl-L-methionine = protoporphyrinogen IX + 2 5'-deoxyadenosine + 2 L-methionine + 2 CO2 [RHEA:15425]

Sub-pathway: protoporphyrinogen-IX from coproporphyrinogen-III (O2 route)
Step 1 of 1: coproporphyrinogen oxidase (EC 1.3.3.3). Genes: hemF (C9I28_24090, A0A2R4CIT9)
  coproporphyrinogen III + O2 + 2 H(+) = protoporphyrinogen IX + 2 CO2 + 2 H2O [RHEA:18257]

Sub-pathway: protoporphyrin-IX from protoporphyrinogen-IX
Step 1 of 1. Genes: C9I28_03810 (A0A2R4C5X5)
  protoporphyrinogen IX + 3 A = protoporphyrin IX + 3 AH2 [RHEA:62000]
